Lipid IV(A) biosynthesis in Roseibium suaedae

Class: Glycolipid biosynthesis. Proteins placed by automatic annotation (unreviewed entries).

Sub-pathway: lipid IV(A) from (3R)-3-hydroxytetradecanoyl-[acyl-carrier-protein] and UDP-N-acetyl-alpha-D-glucosamine
Step 1 of 6: acyl-[acyl-carrier-protein]--UDP-N-acetylglucosamine O-acyltransferase (EC 2.3.1.129). Genes: lpxA (SAMN05444272_4374, A0A1M7PF23)
  a (3R)-hydroxyacyl-[ACP] + UDP-N-acetyl-alpha-D-glucosamine = a UDP-3-O-[(3R)-3-hydroxyacyl]-N-acetyl-alpha-D-glucosamine + holo-[ACP] [RHEA:67812]
Step 2 of 6: UDP-3-O-acyl-N-acetylglucosamine deacetylase (EC 3.5.1.108). Genes: lpxC (SAMN05444272_2085, A0A1M7H2E7)
  a UDP-3-O-[(3R)-3-hydroxyacyl]-N-acetyl-alpha-D-glucosamine + H2O = a UDP-3-O-[(3R)-3-hydroxyacyl]-alpha-D-glucosamine + acetate [RHEA:67816]
Step 6 of 6: tetraacyldisaccharide 4'-kinase (EC 2.7.1.130). Genes: lpxK (SAMN05444272_0626, A0A1M7AT12)
  a lipid A disaccharide + ATP = a lipid IVA + ADP + H(+) [RHEA:67840]
